Protoporphyrin-IX biosynthesis in Methylomonas denitrificans

Class: Porphyrin-containing compound metabolism. Proteins placed by automatic annotation (unreviewed entries).

Sub-pathway: 5-aminolevulinate from L-glutamyl-tRNA(Glu)
Step 1 of 2: glutamyl-tRNA reductase (EC 1.2.1.70). Genes: hemA (JT25_014600, A0A126T6I5)
  (S)-4-amino-5-oxopentanoate + tRNA(Glu) + NADP(+) = L-glutamyl-tRNA(Glu) + NADPH + H(+) [RHEA:12344]
Step 2 of 2: glutamate-1-semialdehyde 2,1-aminomutase (EC 5.4.3.8). Genes: hemL (JT25_010725, A0A126T4E4)
  (S)-4-amino-5-oxopentanoate = 5-aminolevulinate [RHEA:14265]

Sub-pathway: coproporphyrinogen-III from 5-aminolevulinate
Step 1 of 4: porphobilinogen synthase (EC 4.2.1.24). Genes: JT25_012640 (A0A126T6B8)
  2 5-aminolevulinate = porphobilinogen + 2 H2O + H(+) [RHEA:24064]
Step 2 of 4: hydroxymethylbilane synthase (EC 2.5.1.61). Genes: hemC (JT25_007810, A0A126T2U7)
  4 porphobilinogen + H2O = hydroxymethylbilane + 4 NH4(+) [RHEA:13185]
Step 3 of 4: uroporphyrinogen-III synthase (EC 4.2.1.75). Genes: JT25_007815 (A0A126T2T3)
  hydroxymethylbilane = uroporphyrinogen III + H2O [RHEA:18965]
Step 4 of 4: uroporphyrinogen decarboxylase (EC 4.1.1.37). Genes: hemE (JT25_008175, A0A126T330)
  uroporphyrinogen III + 4 H(+) = coproporphyrinogen III + 4 CO2 [RHEA:19865]

Sub-pathway: protoporphyrinogen-IX from coproporphyrinogen-III (AdoMet route)
Step 1 of 1: coproporphyrinogen dehydrogenase (EC 1.3.98.3). Genes: JT25_021325 (A0A140E6H1)
  coproporphyrinogen III + 2 S-adenosyl-L-methionine = protoporphyrinogen IX + 2 5'-deoxyadenosine + 2 L-methionine + 2 CO2 [RHEA:15425]

Sub-pathway: protoporphyrinogen-IX from coproporphyrinogen-III (O2 route)
Step 1 of 1: coproporphyrinogen oxidase (EC 1.3.3.3). Genes: hemF (JT25_023390, A0A140E7L9)
  coproporphyrinogen III + O2 + 2 H(+) = protoporphyrinogen IX + 2 CO2 + 2 H2O [RHEA:18257]

Sub-pathway: protoporphyrin-IX from protoporphyrinogen-IX
Step 1 of 1. Genes: JT25_004265 (A0A126T1Y1)
  protoporphyrinogen IX + 3 A = protoporphyrin IX + 3 AH2 [RHEA:62000]
Step 1 of 1: protoporphyrinogen IX dehydrogenase (quinone) (EC 1.3.5.3). Genes: hemG (JT25_020255, A0A140E5W9)
  protoporphyrinogen IX + 3 a ubiquinone = protoporphyrin IX + 3 a ubiquinol [RHEA:63936]
  protoporphyrinogen IX + 3 a quinone = protoporphyrin IX + 3 a quinol [RHEA:65032]
  protoporphyrinogen IX + 3 a menaquinone = protoporphyrin IX + 3 a menaquinol [RHEA:27409]
